Organism: Pseudodesulfovibrio mercurii. Proteins placed by automatic annotation (unreviewed entries).

Sub-pathway: iminoaspartate from L-aspartate (oxidase route)
Step 1 of 1: L-aspartate oxidase (EC 1.4.3.16). Genes: DND132_0378 (F0JEW0)
  L-aspartate + O2 = iminosuccinate + H2O2 [RHEA:25876]

Sub-pathway: nicotinate D-ribonucleotide from quinolinate
Step 1 of 1: nicotinate-nucleotide diphosphorylase (carboxylating) (EC 2.4.2.19). Genes: DND132_0380 (F0JEW2)
  nicotinate beta-D-ribonucleotide + CO2 + diphosphate = quinolinate + 5-phospho-alpha-D-ribose 1-diphosphate + 2 H(+) [RHEA:12733]

Sub-pathway: deamido-NAD(+) from nicotinate D-ribonucleotide
Step 1 of 1: nicotinate-nucleotide adenylyltransferase (EC 2.7.7.18). Genes: nadD (DND132_3299, F0JKQ3)
  nicotinate beta-D-ribonucleotide + ATP + H(+) = deamido-NAD(+) + diphosphate [RHEA:22860]

Sub-pathway: NAD(+) from deamido-NAD(+) (L-Gln route)
Step 1 of 1: NAD(+) synthase (glutamine-hydrolyzing) (EC 6.3.5.1). Genes: nadE (DND132_2425, F0JC55)
  deamido-NAD(+) + L-glutamine + ATP + H2O = L-glutamate + AMP + diphosphate + NAD(+) + H(+) [RHEA:24384]

Not placed at a step:
Other members. Genes: DND132_0379 (F0JEW1)

Pathway: NAD(+) biosynthesis (cofactor biosynthesis) in Pseudodesulfovibrio mercurii.
